Menaquinone biosynthesis in Flavobacterium saccharophilum

Class: Quinol/quinone metabolism. Proteins placed by automatic annotation (unreviewed entries).

Sub-pathway: menaquinol from 1,4-dihydroxy-2-naphthoate
Step 1 of 2: 1,4-dihydroxy-2-naphthoate polyprenyltransferase (EC 2.5.1.74). Genes: menA (SAMN05444366_1193, A0A1M7CMM1)
  an all-trans-polyprenyl diphosphate + 1,4-dihydroxy-2-naphthoate + H(+) = a 2-demethylmenaquinol + CO2 + diphosphate [RHEA:26478]
Step 2 of 2: demethylmenaquinone methyltransferase (EC 2.1.1.163). Genes: menG (SAMN05444366_0915, A0A1M7B3P7)
  a 2-demethylmenaquinol + S-adenosyl-L-methionine = a menaquinol + S-adenosyl-L-homocysteine + H(+) [RHEA:42640]

Not placed at a step:
Member: 2-succinyl-5-enolpyruvyl-6-hydroxy-3-cyclohexene-1-carboxylic-acid synthase (EC 2.2.1.9). Genes: menD (SAMN05444366_1190, A0A1M7CM33)
  isochorismate + 2-oxoglutarate + H(+) = 5-enolpyruvoyl-6-hydroxy-2-succinyl-cyclohex-3-ene-1-carboxylate + CO2 [RHEA:25593]
Member: 1,4-dihydroxy-2-naphthoyl-CoA synthase (EC 4.1.3.36). Genes: menB (SAMN05444366_1192, A0A1M7CM89)
  2-succinylbenzoyl-CoA + H(+) = 1,4-dihydroxy-2-naphthoyl-CoA + H2O [RHEA:26562]
